Aminoacyl-tRNA synthetases in Chitinophaga agri H33E-04

Genome GCF_010093065.1 (Bacteroidota); 22 of 26 orthologous groups present.

- AlaS, Alanyl-tRNA synthetase (COG0013; EC 6.1.1.7): GWR21_RS17900 (WP_162333071.1, 871 aa)
  tRNA(Ala) + L-alanine + ATP = L-alanyl-tRNA(Ala) + AMP + diphosphate
- AsnS, Aspartyl/asparaginyl-tRNA synthetase (COG0017; EC 6.1.1.22): GWR21_RS20600 (WP_162333571.1, 479 aa)
  tRNA(Asn) + L-asparagine + ATP = L-asparaginyl-tRNA(Asn) + AMP + diphosphate + H(+)
- ArgS, Arginyl-tRNA synthetase (COG0018; EC 6.1.1.19): GWR21_RS11685 (WP_162331924.1, 642 aa)
  tRNA(Arg) + L-arginine + ATP = L-arginyl-tRNA(Arg) + AMP + diphosphate
- AspS, Aspartyl-tRNA synthetase (COG0173; EC 6.1.1.12): GWR21_RS21660 (WP_162333767.1, 582 aa)
  tRNA(Asp) + L-aspartate + ATP = L-aspartyl-tRNA(Asp) + AMP + diphosphate
- CysS, Cysteinyl-tRNA synthetase (COG0215; EC 6.1.1.16): GWR21_RS19870 (WP_162333436.1, 499 aa)
  tRNA(Cys) + L-cysteine + ATP = L-cysteinyl-tRNA(Cys) + AMP + diphosphate
- GatA, Asp-tRNAAsn/Glu-tRNAGln amidotransferase A subunit or related amidase (COG0154; EC 6.3.5.7): GWR21_RS22160 (WP_162333859.1, 479 aa)
  L-glutamyl-tRNA(Gln) + L-glutamine + ATP + H2O = L-glutaminyl-tRNA(Gln) + L-glutamate + ADP + phosphate + H(+)
- GatB, Asp-tRNAAsn/Glu-tRNAGln amidotransferase B subunit (COG0064): GWR21_RS17915 (WP_202928959.1, 484 aa)
- GatC, Asp-tRNAAsn/Glu-tRNAGln amidotransferase C subunit (COG0721): GWR21_RS13780 (WP_162332308.1, 96 aa)
- GRS1, Glycyl-tRNA synthetase (COG0423; EC 6.1.1.14): GWR21_RS17725 (WP_162333038.1, 476 aa)
  tRNA(Gly) + glycine + ATP = glycyl-tRNA(Gly) + AMP + diphosphate
- HisS, Histidyl-tRNA synthetase (COG0124; EC 6.1.1.21): GWR21_RS14445 (WP_202929090.1, 449 aa)
  tRNA(His) + L-histidine + ATP = L-histidyl-tRNA(His) + AMP + diphosphate + H(+)
- IleS, Isoleucyl-tRNA synthetase (COG0060; EC 6.1.1.5): GWR21_RS17665 (WP_162333026.1, 1183 aa)
  tRNA(Ile) + L-isoleucine + ATP = L-isoleucyl-tRNA(Ile) + AMP + diphosphate
- LeuS, Leucyl-tRNA synthetase (COG0495; EC 6.1.1.4): GWR21_RS21845 (WP_162333802.1, 922 aa)
  tRNA(Leu) + L-leucine + ATP = L-leucyl-tRNA(Leu) + AMP + diphosphate
- LysU, Lysyl-tRNA synthetase (class II) (COG1190; EC 6.1.1.6): GWR21_RS18165 (WP_162333119.1, 504 aa)
  tRNA(Lys) + L-lysine + ATP = L-lysyl-tRNA(Lys) + AMP + diphosphate
- MetG, Methionyl-tRNA synthetase (COG0143; EC 6.1.1.10): GWR21_RS14590 (WP_162332459.1, 685 aa)
  tRNA(Met) + L-methionine + ATP = L-methionyl-tRNA(Met) + AMP + diphosphate
- PheS, Phenylalanyl-tRNA synthetase alpha subunit (COG0016; EC 6.1.1.20): GWR21_RS19095 (WP_162333290.1, 342 aa)
  tRNA(Phe) + L-phenylalanine + ATP = L-phenylalanyl-tRNA(Phe) + AMP + diphosphate + H(+)
- PheT, Phenylalanyl-tRNA synthetase beta subunit (COG0072; EC 6.1.1.20): GWR21_RS15590 (WP_162332644.1, 810 aa)
  tRNA(Phe) + L-phenylalanine + ATP = L-phenylalanyl-tRNA(Phe) + AMP + diphosphate + H(+)
- ProS, Prolyl-tRNA synthetase (COG0442; EC 6.1.1.15): GWR21_RS09980 (WP_162331597.1, 491 aa)
  tRNA(Pro) + L-proline + ATP = L-prolyl-tRNA(Pro) + AMP + diphosphate
- SerS, Seryl-tRNA synthetase (COG0172; EC 6.1.1.11): GWR21_RS16885 (WP_162332885.1, 424 aa)
  (1) tRNA(Ser) + L-serine + ATP = L-seryl-tRNA(Ser) + AMP + diphosphate + H(+). (2) tRNA(Sec) + L-serine + ATP = L-seryl-tRNA(Sec) + AMP + diphosphate + H(+)
- TrpS, Tryptophanyl-tRNA synthetase (COG0180; EC 6.1.1.2): GWR21_RS13775 (WP_162332307.1, 334 aa)
  tRNA(Trp) + L-tryptophan + ATP = L-tryptophyl-tRNA(Trp) + AMP + diphosphate + H(+)
- TyrS, Tyrosyl-tRNA synthetase (COG0162; EC 6.1.1.1): GWR21_RS23020 (WP_162333996.1, 427 aa)
  tRNA(Tyr) + L-tyrosine + ATP = L-tyrosyl-tRNA(Tyr) + AMP + diphosphate + H(+)
- ThrS, Threonyl-tRNA synthetase (COG0441; EC 6.1.1.3): GWR21_RS04795 (WP_162330637.1, 646 aa)
  tRNA(Thr) + L-threonine + ATP = L-threonyl-tRNA(Thr) + AMP + diphosphate + H(+)
- ValS, Valyl-tRNA synthetase (COG0525; EC 6.1.1.9): GWR21_RS10960 (WP_162331786.1, 882 aa)
  tRNA(Val) + L-valine + ATP = L-valyl-tRNA(Val) + AMP + diphosphate
Not found in this genome: GlyS (COG0751), GlyQ (COG0752), LysS (COG1384), SepRS (COG2024)
